Organism: Streptomyces triticagri. Proteins placed by automatic annotation (unreviewed entries).

Sub-pathway: sn-glycerol 3-phosphate from glycerol
Step 1 of 1: glycerol kinase (EC 2.7.1.30). Genes: glpK (DY218_19670, A0A372M266), glpK (DY218_08885, A0A372M7W6)
  glycerol + ATP = sn-glycerol 3-phosphate + ADP + H(+) [RHEA:21644]

Pathway: glycerol degradation via glycerol kinase pathway (polyol metabolism) in Streptomyces triticagri.
